A KEGG organism pathway
Organism: Mirounga angustirostris (Northern elephant seal) (Eukaryotes > Animals > Mammals > Carnivora)
The steps and any description are KEGG's general ones. This genome's genes are matched to them by orthology.
Only part of this genome's gene assignments is listed here.

Interactions and regulation (reference wiring, genes placed by orthology)
  PTCH1 inhibits SMO.
  STK36 inhibits SUFU.
  GRK5/GRK4/GRK6 activates SMO by phosphorylation.
  PRKACA/PRKACB activates SMO by phosphorylation.
  CSNK1A1 activates SMO by phosphorylation.

Genes
  GSK3B (123863417): glycogen synthase kinase 3 beta [K03083; EC 2.7.11.26]
  SKP1 (123856466): S-phase kinase-associated protein 1 [K03094]
  CUL1 (123835203): cullin 1 [K03347]
  BTRC (123846779): F-box and WD-40 domain protein 1/11 [K03362]
  FBXW11 (123861838): F-box and WD-40 domain protein 1/11 [K03362]
  RBX1 (123843218): E3 ubiquitin-protein ligase RBX1 [K03868; EC 2.3.2.32]
  CUL3 (123838802): cullin 3 [K03869]
  PRKACA (123834019): protein kinase A [K04345; EC 2.7.11.11]
  PRKACB (123859456): protein kinase A [K04345; EC 2.7.11.11]
  BMP4 (123861605): bone morphogenetic protein 4 [K04662]
  PTCH1 (123849615): patched 1 [K06225]
  SMO (123835324): smoothened [K06226]
  STK36 (123838851): fused [K06228; EC 2.7.11.1]
  SUFU (123846807): suppressor of fused [K06229]
  GRK5 (123846905): G protein-coupled receptor kinase [K08291; EC 2.7.11.16]
  GRK4 (123848758): G protein-coupled receptor kinase [K08291; EC 2.7.11.16]
  GRK6 (123861314): G protein-coupled receptor kinase [K08291; EC 2.7.11.16]
  CSNK1A1 (123863478): casein kinase 1, alpha [K08957; EC 2.7.11.1]
  EN2 (123835874): homeobox protein engrailed [K09319]
  EN1 (123839490): homeobox protein engrailed [K09319]
  SPOPL (123839450): speckle-type POZ protein [K10523]
  SPOP (123854105): speckle-type POZ protein [K10523]
  DISP1 (123846354): protein dispatched 1 [K24680]

Name of this pathway: Hedgehog signaling pathway - fly - Mirounga angustirostris (Northern elephant seal)
KEGG pathway mano04341
Class: Environmental Information Processing > Signal transduction

Hedgehog (Hh) signaling plays essential roles in embryonic development and adult tissue homeostasis. It is first elucidated by genetic studies in Drosophila and the core of the Hh signaling pathway is conserved in evolution. The Hh signaling components include an important complex composed of Cos2, Fu, SuFu and Ci. In the absence of Hh, Ptc inhibits Smo and the complex promotes the formation of the Ci's repressor form CiR. In the presentation of Hh, binding Hh to Ptc relieves Smo repression, which results in Ci's activation and then the increased transcription of Hh target genes in the nucleus.
